Organism: Carpinus fangiana
Source: MapMan bin assignment (PLAZA 5.0)

Ku70-Ku80 helicase complex (2):
Cfa001721, Cfa021664

KU-helicase-associated exonuclease (1):
Cfa014998

LIG4-XRCC4 ligase complex (3):
Cfa023642, Cfa008372, Cfa013456

Ligase (1):
Cfa007877

MapMan bin: DNA damage response > nonhomologous end-joining (NHEJ) repair
Identifier: 14.4
Parent bin: DNA damage response
Child terms with annotated genes: DNA damage response > nonhomologous end-joining (NHEJ) repair > Ku70-Ku80 helicase complex (2); DNA damage response > nonhomologous end-joining (NHEJ) repair > KU-helicase-associated DNA exonuclease (WEX) (1); DNA damage response > nonhomologous end-joining (NHEJ) repair > LIG4-XRCC4 ligase complex (3); DNA damage response > nonhomologous end-joining (NHEJ) repair > DNA ligase (LIG6) (1)
